A KEGG organism pathway
Organism: Pseudoalteromonas carrageenovora (Prokaryotes > Bacteria > other Gammaproteobacteria > Pseudoalteromonas)
Projected from a reference pathway through KEGG orthologs, so not all of it need apply to this organism.

## Interactions and regulation (reference wiring, genes placed by orthology)
  Key: -> activation, -| inhibition, => induced expression, =| repressed expression, --- binding, -+- dissociation, ..> indirect effect, -/- lost interaction, ... state change.
  PC2016_0737 [glrK] -> PC2016_0739 [glrR] (phosphorylation)
  PC2016_0739 [glrR] =| PC2016_1670 [fusR] (indirect effect)
  PC2016_1302 [crp] => PC2016_0512 [zur]

## Genes
  PC2016_1005: hypothetical protein [K10911]
  PC2016_2902: hypothetical protein [K03666]
  PC2016_1344: anthranilate synthase component I [K01657; EC 4.1.3.27]
  PC2016_1343: anthranilate synthase component II [K01658; EC 4.1.3.27]
  PC2016_2947: anthranilate synthase component II [K01658; EC 4.1.3.27]
  PC2016_3203: neutral peptidase B [K01399; EC 3.4.24.26]
  PC2016_3182: 3-deoxy-7-phosphoheptulonate synthase [K01626; EC 2.5.1.54]
  PC2016_0737: two-component system, NtrC family, sensor histidine kinase GlrK [K07711; EC 2.7.13.3]
  PC2016_0739: two-component system, NtrC family, response regulator GlrR [K07715]
  PC2016_3748: two-component system, OmpR family, KDP operon response regulator KdpE [K07667]
  PC2016_1670: two-component system, NarL family, uhpT operon response regulator UhpA [K20264]
  PC2016_2891: extracellular solute-binding protein [K02055]
  PC2016_3238: long-chain acyl-CoA synthetase [K01897; EC 6.2.1.3]
  PC2016_3984: long-chain fatty acid--CoA ligase [K01897; EC 6.2.1.3]
  PC2016_1302: Crp/Fnr family transcriptional regulator [K10914]
  PC2016_0512: Fur family transcriptional regulator, zinc uptake regulator [K09823]
  PC2016_2648: GTP cyclohydrolase II [K01497; EC 3.5.4.25]
  PC2016_2540: riboflavin biosynthesis protein RibD [K11752; EC 3.5.4.26, 1.1.1.193]
  PC2016_0668: RND transporter [K18139]
  PC2016_2619: RND transporter [K18139]
  PC2016_3428: multidrug transporter [K18139]
  PC2016_3176: Membrane protein insertase YidC [K03217]
  PC2016_2765: serine protease [K14645; EC 3.4.21.-]
  PC2016_2929: Protein translocase subunit SecE [K03073]
  PC2016_2209: Preprotein translocase subunit SecG [K03075]
  PC2016_0229: preprotein translocase subunit SecY [K03076]
  PC2016_2850: Preprotein translocase subunit YajC [K03210]
  PC2016_0316: Protein translocase subunit SecA [K03070; EC 7.4.2.8]
  PC2016_2815: Cell division transporter substrate-binding protein [K03110]
  PC2016_2805: Protein-export protein SecB [K03071]
  PC2016_2289: signal recognition particle protein [K03106; EC 3.6.5.4]

The pathway described above: Quorum sensing - Pseudoalteromonas carrageenovora
KEGG pathway pcar02024
Class: Cellular Processes > Cellular community - prokaryotes
